UMP biosynthesis via de novo pathway in Candidatus Avelusimicrobium gallicola

Class: Pyrimidine metabolism. Proteins placed by automatic annotation (unreviewed entries).

Sub-pathway: UMP from orotate
Step 1 of 2: orotate phosphoribosyltransferase (EC 2.4.2.10). Genes: pyrE (B5F75_06735, A0A1Y4DBR8)
  orotidine 5'-phosphate + diphosphate = orotate + 5-phospho-alpha-D-ribose 1-diphosphate [RHEA:10380]
